Organism: Pseudooceanicola spongiae. Proteins placed by automatic annotation (unreviewed entries).

Sub-pathway: XMP from IMP
Step 1 of 1: IMP dehydrogenase (EC 1.1.1.205). Genes: guaB (F3W81_05395, A0A7L9WLP5)
  IMP + NAD(+) + H2O = XMP + NADH + H(+) [RHEA:11708]

Pathway: XMP biosynthesis via de novo pathway (purine metabolism) in Pseudooceanicola spongiae.
